Organism: Arenimonas terrae. Proteins placed by automatic annotation (unreviewed entries).

Member: phosphatidylglycerol--prolipoprotein diacylglyceryl transferase (EC 2.5.1.145). Genes: lgt (E1B00_06050, A0A5C4RWA1)
  L-cysteinyl-[prolipoprotein] + a 1,2-diacyl-sn-glycero-3-phospho-(1'-sn-glycerol) = an S-1,2-diacyl-sn-glyceryl-L-cysteinyl-[prolipoprotein] + sn-glycerol 1-phosphate + H(+) [RHEA:56712]

Pathway: lipoprotein biosynthesis (diacylglyceryl transfer) (protein modification) in Arenimonas terrae.
